Biosynthesis of unsaturated fatty acids - Cupriavidus oxalaticus
KEGG pathway cox01040
Organism: Cupriavidus oxalaticus (Prokaryotes > Bacteria > Betaproteobacteria > Cupriavidus)
The steps and any description are KEGG's general ones. This genome's genes are matched to them by orthology.
Class: Metabolism > Lipid metabolism

Reactions
Palmitoyl-CoA => Hexadecanoic acid. Palmitoyl-CoA + H2O <=> CoA + Hexadecanoic acid (R01274, EC 3.1.2.2, 3.1.2.-). Catalysed by acyl-CoA thioesterase I: E0W60_17325, E0W60_00080; acyl-CoA thioesterase: E0W60_12905.
Stearoyl-CoA => Oleoyl-CoA. Stearoyl-CoA + 2 Ferrocytochrome b5 + Oxygen + 2 H+ <=> Oleoyl-CoA + 2 Ferricytochrome b5 + 2 H2O (R02222, EC 1.14.19.1). Catalysed by stearoyl-CoA desaturase (Delta-9 desaturase): E0W60_24265.
Palmitoyl-CoA => Palmitoleoyl-CoA. Palmitoyl-CoA + 2 Ferrocytochrome b5 + Oxygen + 2 H+ <=> Palmitoleoyl-CoA + 2 Ferricytochrome b5 + 2 H2O (R12173, EC 1.14.19.1). Catalysed by stearoyl-CoA desaturase (Delta-9 desaturase): E0W60_24265.
